MapMan bin: Protein translocation > chloroplast > thylakoid membrane SRP insertion system > SRP43-SRP54 transit complex > component cpSRP43
Species: Allium sativum
Database: MapMan bin assignment (PLAZA 5.0)
Identifier: 23.1.7.3.1
Parent bin: Protein translocation > chloroplast > thylakoid membrane SRP insertion system > SRP43-SRP54 transit complex

Genes assigned to this bin (3):
- Asa2G01673
- Asa5G01572
- Asa7G00067
